AGORA2 Escherichia coli MS 79 10, a genome-scale metabolic model of Escherichia coli MS 79 10: subsystems with one or two reactions

Carbon fixation pathways in prokaryotes
1. 3-Hydroxypropionyl-CoA hydro-lyase (3HPCOAHL)
   3-hydroxypropanoyl-CoA(4-) <=> H2O + acryloyl-CoA(4-)  (cytosol)
   Genes: HMPREF9349_RS03010 or HMPREF9349_RS14205

Benzoate degradation
1. 3-oxoadipyl-CoA thiolase (3OXCOAT), EC 2.3.1.174
   CoA + 3-Oxoadipyl-CoA => Acetyl-CoA + Succinyl-CoA  (cytosol)

Aminobenzoate degradation
1. 4-Nitrophenyl phosphate phosphohydrolase (4NTPPH2), EC 3.1.3.1, 3.1.3.2, 3.1.3.41
   4-nitrophenyl phosphate(2-) + H2O => H+ + phosphate + 4-Hydroxynitrobenzene, p-Nitrophenol  (cytosol)
   Genes: HMPREF9349_RS19735
2. Acylamide aminohydrolase (BZAMAH), EC 3.5.1.4
   Benzamide + H2O => benzoate + Ammonium  (cytosol)
   Genes: HMPREF9349_RS01780

Beta-alanine metabolism
1. Aminobutyraldehyde Dehydrogenase (ABUTD), EC 1.2.1.-, 1.2.1.19, 1.2.1.3
   4-Aminobutanal + H2O + NAD+ => 4-Aminobutanoate + 2 H+ + NADH  (cytosol)
   Genes: HMPREF9349_RS03595
2. Aspartate 1-Decarboxylase (ASP1DC), EC 4.1.1.11, 4.1.1.15
   L-aspartate + H+ => beta-alanine + CO2  (cytosol)
   Genes: HMPREF9349_RS21650

Transport, extracellular
1. Benzamide diffusion extracellular to periplasm (BZAMtex)
   Benzamide [extracellular space] <=> Benzamide [periplasm]

Biosynthesis of siderophore group nonribosomal peptides
1. isochorismatase (ICHORT), EC 3.3.2.1
   H2O + Isochorismate => 2,3-Dihydro-2,3-dihydroxybenzoate + Pyruvate  (cytosol)
   Genes: HMPREF9349_RS10400
2. 2,3-dihydro-2,3-dihydroxybenzoate dehydrogenase (DHBD), EC 1.3.1.28
   2,3-Dihydro-2,3-dihydroxybenzoate + NAD+ <=> 2,3-Dihydroxybenzoate + H+ + NADH  (cytosol)
   Genes: HMPREF9349_RS10405

Nucleotide sugar metabolism
1. Glucose-1-Phosphate Thymidylyltransferase (G1PTT), EC 2.7.7.24
   dTTP + D-Glucose 1-phosphate + H+ => dTDP-glucose(2-) + Diphosphate  (cytosol)
   Genes: HMPREF9349_RS19820 or HMPREF9349_RS14485
2. DTDPglucose 4, 6-Dehydratase (TDPGDH), EC 4.2.1.46
   dTDP-glucose(2-) => dTDP-4-dehydro-6-deoxy-alpha-D-glucose(2-) + H2O  (cytosol)
   Genes: HMPREF9349_RS14490

tRNA Charging
1. glutamyl-tRNA reductase (GLUTRR), EC 1.2.1.70
   L-Glutamyl-tRNA(Glu) + H+ + NADPH => L-Glutamate 1-semialdehyde + NADP+ + tRNA (Glu)  (cytosol)
   Genes: HMPREF9349_RS05885
2. Glutamyl-tRNA synthetase (GLUTRS), EC 6.1.1.17
   ATP + L-glutamate + tRNA (Glu) => AMP + L-Glutamyl-tRNA(Glu) + Diphosphate  (cytosol)
   Genes: HMPREF9349_RS19225

Tetrahydrobiopterin metabolism
1. GTP Cyclohydrolase I (GTPCI), EC 3.5.4.16
   GTP + H2O => 7,8-dihydroneopterin 3-triphosphate(4-) + Formate + H+  (cytosol)
   Genes: HMPREF9349_RS12510

Miscellaneous
1. Carboxylic Acid Dissociation (H2CO3D), EC 4.2.1.1
   CO2 + H2O <=> H+ + Bicarbonate  (cytosol)
   Genes: HMPREF9349_RS19925 or HMPREF9349_RS21675

Drug metabolism
1. H+/K+ Gastric/Non-Gastric P-ATPase And ABC ATPase, periplasmatic (HKtpp), EC 3.6.3.10, 3.6.3.12
   ATP [cytosol] + H2O [cytosol] + potassium [periplasm] => ADP [cytosol] + H+ [periplasm] + potassium [cytosol] + phosphate [cytosol]
2. NAD(P) transhydrogenase, periplasmatic (THD2pp), EC 1.6.1.1
   2 H+ [periplasm] + NADH [cytosol] + NADP+ [cytosol] => 2 H+ [cytosol] + NAD+ [cytosol] + NADPH [cytosol]

Squalene and cholesterol synthesis
1. Isopentenyl-Diphosphate D-Isomerase (IPDDI), EC 5.3.3.2
   Isopentenyl diphosphate <=> Dimethylallyl diphosphate  (cytosol)
   Genes: HMPREF9349_RS18180

Oxidative phosphorylation
1. Inorganic Diphosphatase (PPA), EC 3.6.1.1
   H2O + Diphosphate => H+ + 2 phosphate  (cytosol)
   Genes: HMPREF9349_RS04980

Lipoate metabolism
1. RE1944 (RE1944C), EC 2.3.1.65
   ATP + Lipoate <=> lipoyl-AMP(1-) + Diphosphate  (cytosol)
   Genes: HMPREF9349_RS27880 or HMPREF9349_RS27885

Selenoamino acid metabolism
1. Selenophosphate Synthase (SELNPS), EC 2.7.9.3
   ATP + H2O + Selenide => AMP + phosphate + Selenophosphate  (cytosol)
   Genes: HMPREF9349_RS20465

Naphthalene degradation
1. Acetyl-CoA:acetoacetyl-CoA transferase, alpha subunit (EC 2.8.3.8) (SNCOAT), EC 2.8.3.-
   Naphthyl-2-methyl-succinic acid + Succinyl-CoA <=> Naphthyl-2-methyl-succinyl-CoA + Succinate  (cytosol)
   Genes: (HMPREF9349_RS08385 or HMPREF9349_RS20810) and (HMPREF9349_RS08385 or HMPREF9349_RS20810)